Organism: Caballeronia mineralivorans PML1(12). Proteins placed by automatic annotation (unreviewed entries).

Sub-pathway: protein N(6)-(lipoyl)lysine from octanoyl-[acyl-carrier-protein]
Step 1 of 2: lipoyl(octanoyl) transferase (EC 2.3.1.181). Genes: lipB (EOS_28515, A0A0J1CQU5)
  octanoyl-[ACP] + L-lysyl-[protein] = N(6)-octanoyl-L-lysyl-[protein] + holo-[ACP] + H(+) [RHEA:17665]
Step 2 of 2: lipoyl synthase (EC 2.8.1.8). Genes: lipA (EOS_28520, A0A0J1CPU3)
  [[Fe-S] cluster scaffold protein carrying a second [4Fe-4S](2+) cluster] + N(6)-octanoyl-L-lysyl-[protein] + 2 oxidized [2Fe-2S]-[ferredoxin] + 2 S-adenosyl-L-methionine + 4 H(+) = [[Fe-S] cluster scaffold protein] + N(6)-[(R)-dihydrolipoyl]-L-lysyl-[protein] + 4 Fe(3+) + 2 hydrogen sulfide + 2 5'-deoxyadenosine + 2 L-methionine + 2 reduced [2Fe-2S]-[ferredoxin] [RHEA:16585]

Pathway: protein lipoylation via endogenous pathway (protein modification) in Caballeronia mineralivorans PML1(12).
